Methionine Metabolism in Acidovorax avenae subsp avenae ATCC 19860
Subsystem of EMBL GEMs Acidovorax avenae subsp avenae ATCC 19860, a genome-scale metabolic model of Acidovorax avenae subsp avenae ATCC 19860. It holds 15 reactions and 14 genes.
The model file names no subsystems; reactions are grouped by the subsystem or pathway that their identifiers have in BiGG, VMH, KEGG or MetaCyc, so a group may be only a fragment of its pathway.

1. Adenosylhomocysteinase, EC 3.3.1.1
   S-Adenosyl-L-homocysteine + H2O <-> Adenosine + L-Homocysteine  (cytosol)
   Genes: WP_013593821.1 or WP_013596340.1

2. Methionine synthase, EC 2.1.1.13
   5-Methyltetrahydrofolate + L-Homocysteine -> H+ + L-Methionine + 5,6,7,8-Tetrahydrofolate  (cytosol)
   Genes: WP_013592776.1

3. Methionine adenosyltransferase, EC 2.5.1.6
   ATP + H2O + L-Methionine -> S-Adenosyl-L-methionine + Phosphate + Diphosphate  (cytosol)
   Genes: WP_013593418.1

4. Methionine oxidation (spontaneous)
   Hydrogen peroxide + L-Methionine -> H2O + L-Methionine Sulfoxide  (cytosol)
   Genes: none (spontaneous)

5. L-methionine-S-oxide reductase, EC 1.8.4.14
   L-Methionine Sulfoxide + Reduced thioredoxin -> H2O + L-Methionine + Oxidized thioredoxin  (cytosol)
   Genes: WP_013594855.1

6. Methionine oxidation 2 (spontaneous)
   Hydrogen peroxide + L-Methionine -> H2O + L-methionine-R-sulfoxide  (cytosol)
   Genes: none (spontaneous)

7. L-methionine-R-sulfoxide reductase, EC 1.8.4.14
   L-methionine-R-sulfoxide + Reduced thioredoxin -> H2O + L-Methionine + Oxidized thioredoxin  (cytosol)
   Genes: WP_013594855.1 or (WP_013594768.1 and WP_013594976.1) or (WP_013594768.1 and WP_013596829.1)

8. METS, EC 2.1.1.13
   5-Methyltetrahydrofolate + L-Homocysteine -> L-Methionine + 5,6,7,8-Tetrahydrofolate  (cytosol)
   Genes: WP_013592776.1

9. S-adenosylhomocysteine nucleosidase, EC 3.2.2.9
   S-Adenosyl-L-homocysteine + H2O -> Adenine + S-Ribosyl-L-homocysteine  (cytosol)
   Genes: WP_013596841.1

10. Homoserine O trans acetylase, EC 2.3.1.31
   Acetyl-CoA + L-Homoserine <-> Coenzyme A + O Acetyl L homoserine  (cytosol)
   Genes: WP_013594721.1 or (WP_013597107.1 and WP_013597108.1)

11. O acetylhomoserine  thiol  lyase, EC 2.5.1.49
   Hydrogen sulfide + O Acetyl L homoserine -> Acetate + H+ + L-Homocysteine  (cytosol)
   Genes: WP_013594618.1 or WP_013594721.1

12. Homoserine O-succinyltransferase, EC 2.3.1.46
   L-Homoserine + Succinyl-CoA -> Coenzyme A + O-Succinyl-L-homoserine  (cytosol)

13. O-succinylhomoserine lyase (L-cysteine), EC 2.5.1.48
   L-Cysteine + O-Succinyl-L-homoserine -> L-Cystathionine + H+ + Succinate  (cytosol)
   Genes: WP_013594721.1

14. Cystathionine b-lyase, EC 4.4.1.8
   L-Cystathionine + H2O -> L-Homocysteine + Ammonium + Pyruvate  (cytosol)
   Genes: WP_013594721.1 or WP_013595240.1

15. O-succinylhomoserine lyase (H2S), EC 2.5.1.48
   Hydrogen sulfide + O-Succinyl-L-homoserine -> H+ + L-Homocysteine + Succinate  (cytosol)
   Genes: WP_013594721.1